Pantothenate and CoA biosynthesis - Chitinophaga pendula
KEGG pathway chf00770
Organism: Chitinophaga pendula (Prokaryotes > Bacteria > Bacteroidota > Chitinophaga)
Genes are placed on KEGG's reference pathway by orthology. The organism may not use every step.
Only part of this genome's gene assignments is listed here.
Class: Metabolism > Metabolism of cofactors and vitamins

Pantothenate biosynthesis, valine/L-aspartate => pantothenate (module M00119, complete in this genome):
(1) L-Valine <=> 3-Methyl-2-oxobutanoic acid. L-Valine + 2-Oxoglutarate <=> 3-Methyl-2-oxobutanoic acid + L-Glutamate (R01214, EC 2.6.1.42). Catalysed by branched-chain amino acid aminotransferase: KTO58_17435, KTO58_18730.
(2) 3-Methyl-2-oxobutanoic acid => 2-Dehydropantoate. 5,10-Methylenetetrahydrofolate + 3-Methyl-2-oxobutanoic acid + H2O <=> Tetrahydrofolate + 2-Dehydropantoate (R01226, EC 2.1.2.11). Catalysed by 3-methyl-2-oxobutanoate hydroxymethyltransferase: panB (KTO58_08435).
(3) 2-Dehydropantoate <=> (R)-Pantoate. (R)-Pantoate + NADP+ <=> 2-Dehydropantoate + NADPH + H+ (R02472, EC 1.1.1.169). Catalysed by 2-dehydropantoate 2-reductase: KTO58_06735.
(4) New starting compound: L-Aspartate => beta-Alanine. L-Aspartate <=> beta-Alanine + CO2 (R00489, EC 4.1.1.11). Catalysed by aspartate 1-decarboxylase: KTO58_08455.
(5) (R)-Pantoate + beta-Alanine => Pantothenate. ATP + (R)-Pantoate + beta-Alanine <=> AMP + Diphosphate + Pantothenate (R02473, EC 6.3.2.1). Catalysed by pantoate--beta-alanine ligase: panC (KTO58_08460).

Coenzyme A biosynthesis, pantothenate => CoA (module M00120, complete in this genome):
(1) Pantothenate => D-4'-Phosphopantothenate. ATP + Pantothenate <=> ADP + D-4'-Phosphopantothenate (R03018, EC 2.7.1.33). Catalysed by type I pantothenate kinase: coaA (KTO58_16050).
(2) D-4'-Phosphopantothenate => (R)-4'-Phosphopantothenoyl-L-cysteine. CTP + D-4'-Phosphopantothenate + L-Cysteine <=> CMP + Diphosphate + (R)-4'-Phosphopantothenoyl-L-cysteine (R04231, EC 6.3.2.5). Catalysed by phosphopantothenoylcysteine decarboxylase / phosphopantothenate---cysteine ligase: coaBC (KTO58_00230).
(3) (R)-4'-Phosphopantothenoyl-L-cysteine => Pantetheine 4'-phosphate. (R)-4'-Phosphopantothenoyl-L-cysteine <=> Pantetheine 4'-phosphate + CO2 (R03269, EC 4.1.1.36). Catalysed by phosphopantothenoylcysteine decarboxylase / phosphopantothenate---cysteine ligase: coaBC.
(4) Pantetheine 4'-phosphate <=> Dephospho-CoA. ATP + Pantetheine 4'-phosphate <=> Diphosphate + Dephospho-CoA (R03035, EC 2.7.7.3). Catalysed by pantetheine-phosphate adenylyltransferase: coaD (KTO58_04170).
(5) Dephospho-CoA => CoA. ATP + Dephospho-CoA <=> ADP + CoA (R00130, EC 2.7.1.24). Catalysed by dephospho-CoA kinase: coaE (KTO58_04025).

Further reactions:
  3-Aminopropanal => beta-Alanine. 3-Aminopropanal + NAD+ + H2O <=> beta-Alanine + NADH + H+ (R00904, EC 1.2.1.3). Catalysed by aldehyde dehydrogenase (NAD+): KTO58_25580, KTO58_27725.
  CoA + Apo-[acyl-carrier protein] => Acyl-carrier protein + Adenosine 3',5'-bisphosphate. CoA + Apo-[acyl-carrier protein] <=> Adenosine 3',5'-bisphosphate + Acyl-carrier protein (R01625, EC 2.7.8.7). Catalysed by holo-[acyl-carrier protein] synthase: acpS (KTO58_17665).
  Pyruvate => (S)-2-Acetolactate. (S)-2-Acetolactate + CO2 <=> 2 Pyruvate (R00226, EC 2.2.1.6). Catalysed by acetolactate synthase I/II/III large subunit: ilvB (KTO58_17425), KTO58_25260; acetolactate synthase I/III small subunit: ilvN (KTO58_17420).
  (S)-2-Acetolactate => (R)-2,3-Dihydroxy-3-methylbutanoate. (R)-2,3-Dihydroxy-3-methylbutanoate + NADP+ <=> (S)-2-Acetolactate + NADPH + H+ (R04439, EC 1.1.1.86). Catalysed by ketol-acid reductoisomerase: ilvC (KTO58_17415).
  (R)-2,3-Dihydroxy-3-methylbutanoate => 3-Methyl-2-oxobutanoic acid. (R)-2,3-Dihydroxy-3-methylbutanoate <=> 3-Methyl-2-oxobutanoic acid + H2O (R04441, EC 4.2.1.9). Catalysed by dihydroxy-acid dehydratase: ilvD (KTO58_17430).
  Pantetheine => Pantetheine 4'-phosphate. ATP + Pantetheine <=> ADP + Pantetheine 4'-phosphate (R02971, EC 2.7.1.33). Catalysed by type I pantothenate kinase: coaA.
  N-((R)-Pantothenoyl)-L-cysteine => (R)-4'-Phosphopantothenoyl-L-cysteine. ATP + N-((R)-Pantothenoyl)-L-cysteine <=> ADP + (R)-4'-Phosphopantothenoyl-L-cysteine (R04391, EC 2.7.1.33). Catalysed by type I pantothenate kinase: coaA.

Modules complete in this genome:
  Valine/isoleucine biosynthesis, pyruvate => valine / 2-oxobutanoate => isoleucine (M00019)
  Pantothenate biosynthesis, valine/L-aspartate => pantothenate (M00119)
  Coenzyme A biosynthesis, pantothenate => CoA (M00120)
